Peptidoglycan biosynthesis in Corallococcus aberystwythensis

Class: Cell wall biogenesis. Proteins placed by automatic annotation (unreviewed entries).

Member: D-alanine--D-alanine ligase (EC 6.3.2.4). Genes: ddl (D7W81_39095, A0A3A8PIU7), ddl (D7W81_02890, A0A3A8QYM3)
  2 D-alanine + ATP = D-alanyl-D-alanine + ADP + phosphate + H(+) [RHEA:11224]
Member: UDP-N-acetylmuramate dehydrogenase (EC 1.3.1.98). Genes: murB (D7W81_02895, A0A3A8R3R4)
  UDP-N-acetyl-alpha-D-muramate + NADP(+) = UDP-N-acetyl-3-O-(1-carboxyvinyl)-alpha-D-glucosamine + NADPH + H(+) [RHEA:12248]
Member: glutamate racemase (EC 5.1.1.3). Genes: murI (D7W81_28250, A0A3A8Q6J0)
  L-glutamate = D-glutamate [RHEA:12813]
Member: UDP-N-acetylmuramoyl-L-alanine--D-glutamate ligase (EC 6.3.2.9). Genes: murD (D7W81_02915, A0A3A8REJ5)
  UDP-N-acetyl-alpha-D-muramoyl-L-alanine + D-glutamate + ATP = UDP-N-acetyl-alpha-D-muramoyl-L-alanyl-D-glutamate + ADP + phosphate + H(+) [RHEA:16429]
Member: UDP-N-acetylglucosamine 1-carboxyvinyltransferase (EC 2.5.1.7). Genes: murA (D7W81_31075, A0A3A8PM90)
  phosphoenolpyruvate + UDP-N-acetyl-alpha-D-glucosamine = UDP-N-acetyl-3-O-(1-carboxyvinyl)-alpha-D-glucosamine + phosphate [RHEA:18681]
Member: UDP-N-acetylmuramate--L-alanine ligase (EC 6.3.2.8). Genes: murC (D7W81_02900, A0A3A8R1E7)
  UDP-N-acetyl-alpha-D-muramate + L-alanine + ATP = UDP-N-acetyl-alpha-D-muramoyl-L-alanine + ADP + phosphate + H(+) [RHEA:23372]
Member: UDP-N-acetylmuramoyl-L-alanyl-D-glutamate--2,6-diaminopimelate ligase (EC 6.3.2.13). Genes: murE (D7W81_02930, A0A3A8QZ98)
  UDP-N-acetyl-alpha-D-muramoyl-L-alanyl-D-glutamate + meso-2,6-diaminopimelate + ATP = UDP-N-acetyl-alpha-D-muramoyl-L-alanyl-gamma-D-glutamyl-meso-2,6-diaminopimelate + ADP + phosphate + H(+) [RHEA:23676]
Member: peptidoglycan glycosyltransferase (EC 2.4.99.28). Genes: D7W81_35985 (A0A3A8PGT7), D7W81_35980 (A0A3A8PJY7), D7W81_19665 (A0A3A8Q559), pbpC (D7W81_10245, A0A3A8QQ22), rodA (D7W81_03630, A0A3A8R0T6), mtgA (D7W81_01475, A0A3A8RAZ6)
  [GlcNAc-(1->4)-Mur2Ac(oyl-L-Ala-gamma-D-Glu-L-Lys-D-Ala-D-Ala)](n)-di-trans,octa-cis-undecaprenyl diphosphate + beta-D-GlcNAc-(1->4)-Mur2Ac(oyl-L-Ala-gamma-D-Glu-L-Lys-D-Ala-D-Ala)-di-trans,octa-cis-undecaprenyl diphosphate = [GlcNAc-(1->4)-Mur2Ac(oyl-L-Ala-gamma-D-Glu-L-Lys-D-Ala-D-Ala)](n+1)-di-trans,octa-cis-undecaprenyl diphosphate + di-trans,octa-cis-undecaprenyl diphosphate + H(+) [RHEA:23708]
Member: UDP-N-acetylmuramoyl-tripeptide--D-alanyl-D-alanine ligase (EC 6.3.2.10). Genes: murF (D7W81_02925, A0A3A8QYP1)
  D-alanyl-D-alanine + UDP-N-acetyl-alpha-D-muramoyl-L-alanyl-gamma-D-glutamyl-meso-2,6-diaminopimelate + ATP = UDP-N-acetyl-alpha-D-muramoyl-L-alanyl-gamma-D-glutamyl-meso-2,6-diaminopimeloyl-D-alanyl-D-alanine + ADP + phosphate + H(+) [RHEA:28374]
Member: phospho-N-acetylmuramoyl-pentapeptide-transferase (EC 2.7.8.13). Genes: mraY (D7W81_02920, A0A3A8R4W7)
  UDP-N-acetyl-alpha-D-muramoyl-L-alanyl-gamma-D-glutamyl-meso-2,6-diaminopimeloyl-D-alanyl-D-alanine + di-trans,octa-cis-undecaprenyl phosphate = di-trans,octa-cis-undecaprenyl diphospho-N-acetyl-alpha-D-muramoyl-L-alanyl-D-glutamyl-meso-2,6-diaminopimeloyl-D-alanyl-D-alanine + UMP [RHEA:28386]
Member: undecaprenyldiphospho-muramoylpentapeptide beta-N-acetylglucosaminyltransferase (EC 2.4.1.227). Genes: murG (D7W81_02905, A0A3A8R9E4)
  di-trans,octa-cis-undecaprenyl diphospho-N-acetyl-alpha-D-muramoyl-L-alanyl-D-glutamyl-meso-2,6-diaminopimeloyl-D-alanyl-D-alanine + UDP-N-acetyl-alpha-D-glucosamine = di-trans,octa-cis-undecaprenyl diphospho-[N-acetyl-alpha-D-glucosaminyl-(1->4)]-N-acetyl-alpha-D-muramoyl-L-alanyl-D-glutamyl-meso-2,6-diaminopimeloyl-D-alanyl-D-alanine + UDP + H(+) [RHEA:31227]
Other members. Genes: D7W81_31720 (A0A3A8PM84), murJ (D7W81_23990, A0A3A8PZQ9), D7W81_14870 (A0A3A8QDZ2), D7W81_10880 (A0A3A8R2E5)
